One subsystem of EMBL GEMs Idiomarina xiamenensis 10 D 4, a genome-scale metabolic model of Idiomarina xiamenensis 10 D 4: 12 reactions and 14 genes.
The model file names no subsystems; reactions are grouped by the subsystem or pathway that their identifiers have in BiGG, VMH, KEGG or MetaCyc, so a group may be only a fragment of its pathway.

1. Cytochrome oxidase bd (ubiquinol-8: 2 protons) (periplasm)
   2 H+ [cytosol] + 0.5 O2 [cytosol] + Ubiquinol-8 [cytosol] => H2O [cytosol] + Ubiquinone-8 [cytosol] + 2 H+ [periplasm]
   Genes: WP_008487042.1 and WP_008487044.1

2. Glucose dehydrogenase (ubiquinone-8 as acceptor) (periplasm)
   Ubiquinone-8 [cytosol] + D-Glucose [periplasm] + H2O [periplasm] => Ubiquinol-8 [cytosol] + D-Gluconate [periplasm] + H+ [periplasm]
   Genes: WP_083849658.1

3. NADH dehydrogenase (menaquinone-8 & 0 protons)
   H+ + Menaquinone 8 + NADH => Menaquinol 8 + NAD+  (cytosol)
   Genes: WP_008487249.1 or WP_008488372.1

4. NADH dehydrogenase (ubiquinone-8 )
   H+ + NADH + Ubiquinone-8 => NAD+ + Ubiquinol-8  (cytosol)
   Genes: WP_008488372.1

5. NADH dehydrogenase (demethylmenaquinone-8 & 0 protons)
   2-Demethylmenaquinone 8 + H+ + NADH => 2-Demethylmenaquinol 8 + NAD+  (cytosol)
   Genes: WP_008488372.1

6. NADPH Quinone Reductase (Ubiquinone-8)
   H+ + NADPH + Ubiquinone-8 => NADP+ + Ubiquinol-8  (cytosol)
   Genes: WP_008487854.1

7. NADPH Quinone Reductase (Menaquinone-8)
   H+ + Menaquinone 8 + NADPH => Menaquinol 8 + NADP+  (cytosol)
   Genes: WP_008487249.1

8. NAD transhydrogenase, EC 1.6.1.3
   NAD+ + NADPH => NADH + NADP+  (cytosol)
   Genes: WP_008489460.1

9. QRr
   H+ + NADPH + Ubiquinone => NADP+ + Ubiquinol  (cytosol)
   Genes: WP_008487422.1

10. Succinate dehyrdogenase
   FADH2 + Ubiquinone-8 => FAD + Ubiquinol-8  (cytosol)
   Genes: WP_008489074.1 and WP_008489075.1 and WP_008489077.1 and WP_040502798.1

11. Succinate dehydrogenase (irreversible)
   Ubiquinone-8 + Succinate => Fumarate + Ubiquinol-8  (cytosol)
   Genes: WP_008489074.1 and WP_008489075.1 and WP_008489077.1 and WP_040502798.1

12. Thioredoxin reductase (NADPH), EC 1.8.1.9
   H+ + NADPH + Oxidized thioredoxin => NADP+ + Reduced thioredoxin  (cytosol)
   Genes: WP_008489930.1 or (WP_008488216.1 and WP_008489930.1)

Genes: WP_008487042.1, WP_008487044.1, WP_083849658.1, WP_008487249.1, WP_008488372.1, WP_008487854.1, WP_008489460.1, WP_008487422.1, WP_008489074.1, WP_008489075.1, WP_008489077.1, WP_040502798.1, WP_008489930.1, WP_008488216.1

Subsystem: Oxidative Phosphorylation